MapMan bin: Protein modification > phosphorylation > protein serine/threonine phosphatase superfamily > PPM/PP2C Mn/Mg-dependent phosphatase families > clade B phosphatase
Species: Solanum tuberosum
Database: MapMan bin assignment (PLAZA 5.0)
Identifier: 18.4.25.2.2
Parent bin: Protein modification > phosphorylation > protein serine/threonine phosphatase superfamily > PPM/PP2C Mn/Mg-dependent phosphatase families

Genes assigned to this bin (4):
- LOC102581778 (putative protein phosphatase 2C 53)
- LOC102591678 (probable protein phosphatase 2C 25)
- LOC102599567 (putative protein phosphatase 2C 53)
- PGSC0003DMG400013908
